One subsystem of EMBL GEMs Acetobacter okinawensis JCM 25146, a genome-scale metabolic model of Acetobacter okinawensis JCM 25146: 4 reactions and 3 genes.
The model file names no subsystems; reactions are grouped by the subsystem or pathway that their identifiers have in BiGG, VMH, KEGG or MetaCyc, so a group may be only a fragment of its pathway.

- Isocitrate => Glyoxylate + Succinate in the cytosol. Isocitrate lyase (EC 4.1.3.1), no gene assigned.
- L-Malate + NAD+ => CO2 + NADH + Pyruvate in the cytosol. Malic enzyme (NAD) (EC 1.1.1.39), encoded by WP_025828812.1.
- H2O + Diphosphate => H+ + 2 Phosphate in the cytosol. Inorganic diphosphatase (EC 3.6.1.1), encoded by WP_025827643.1 or WP_025827684.1.
- H2O + Inorganic triphosphate => H+ + Phosphate + Diphosphate in the cytosol. Inorganic triphosphatase (EC 3.6.1.25), encoded by WP_025827643.1.

Subsystem: Anaplerotic Reactions